One subsystem of AGORA2 Olsenella profusa F019501, a genome-scale metabolic model of Olsenella profusa F019501, version 2.01: 5 reactions and 8 genes.
Reactions are grouped by the subsystem they have in other AGORA2 strains.

1. glutamate racemase, EC 5.1.1.3
   D-Glutamate <-> L-glutamate  (cytoplasm)
   Genes: g.207382.CDS.1860

2. Glutamine Synthetase, EC 6.3.1.2
   ATP + L-glutamate + Ammonium -> ADP + L-glutamine + H+ + phosphate  (cytoplasm)
   Genes: g.207382.CDS.327 or g.207382.CDS.590

3. glutaminase, EC 1.4.1.13, 1.4.7.1, 3.5.1.2, 3.5.1.38, 4.3.3.6, 6.3.4.2, 6.3.5.2, 6.3.5.4, 6.3.5.5
   L-glutamine + H2O -> L-glutamate + Ammonium  (cytoplasm)
   Genes: g.207382.CDS.2428

4. glutamate dehydrogenase (NADP), EC 1.4.1.4
   L-glutamate + H2O + NADP+ <-> 2-Oxoglutarate + H+ + NADPH + Ammonium  (cytoplasm)
   Genes: g.207382.CDS.1580

5. L-Glutamate:NADP+ oxidoreductase (transaminating), EC 1.4.1.13
   2 L-glutamate + NADP+ <-> 2-Oxoglutarate + L-glutamine + H+ + NADPH  (cytoplasm)
   Genes: unknown gene and (g.207382.CDS.1661 or g.207382.CDS.442 or g.207382.CDS.2168)

Genes: g.207382.CDS.327, g.207382.CDS.590, g.207382.CDS.1580, g.207382.CDS.2428, g.207382.CDS.1661, g.207382.CDS.442, g.207382.CDS.2168, g.207382.CDS.1860

Subsystem: Glutamate metabolism